Organism: Zoysia japonica ssp. nagirizaki
Source: MapMan bin assignment (PLAZA 5.0)

Component DDR (5):
Zjn_sc00005.1.g04190.1.sm.mkhc, Zjn_sc00014.1.g07580.1.sm.mkhc, Zjn_sc00030.1.g01700.1.am.mkhc, Zjn_sc00051.1.g00600.1.am.mkhc, Zjn_sc00086.1.g00240.1.am.mkhc

Component DDW (2):
Zjn_sc00017.1.g03120.1.cf-es.mkhc, Zjn_sc00020.1.g00920.1.am.mkhc

MapMan bin: Chromatin organisation > nucleosome remodeling > ISWI chromatin remodeling complexes > ISWI-CDD complex
Identifier: 12.4.2.4
Parent bin: Chromatin organisation > nucleosome remodeling > ISWI chromatin remodeling complexes
Child terms with annotated genes: Chromatin organisation > nucleosome remodeling > ISWI chromatin remodeling complexes > ISWI-CDD complex > component DDR (5); Chromatin organisation > nucleosome remodeling > ISWI chromatin remodeling complexes > ISWI-CDD complex > component DDW (2)
